NAD metabolism in Sphingobium amiense NBRC 102518
Subsystem of AGORA2 Sphingobium amiense NBRC 102518, a genome-scale metabolic model of Sphingobium amiense NBRC 102518, version 2.01. It holds 13 reactions and 10 genes.

- L-aspartate + H2O + O2 => Hydrogen peroxide + Ammonium + Oxaloacetate in the cytosol. L-aspartate oxidase (EC 1.4.3.16), encoded by SAM01S_RS15025.
- L-aspartate + Fumarate => H+ + Iminoaspartate + Succinate in the cytosol. L-aspartate oxidase (EC 1.4.3.16), no gene assigned.
- Dihydroxyacetone phosphate + Iminoaspartate => 2 H2O + phosphate + quinolinate(2-) in the cytosol. quinolinate synthase (EC 4.1.99.-), encoded by SAM01S_RS09660.
- 2 H+ + 5-Phospho-alpha-D-ribose 1-diphosphate + quinolinate(2-) => CO2 + Nicotinate D-ribonucleotide + Diphosphate in the cytosol. Nicotinate-Nucleotide Diphosphorylase (Carboxylating) (EC 2.4.2.19), encoded by SAM01S_RS09645.
- ATP + H+ + Nicotinate D-ribonucleotide => Deamino-NAD+ + Diphosphate in the cytosol. Nicotinate-Nucleotide Adenylyltransferase (EC 2.7.7.1, 2.7.7.18), encoded by SAM01S_RS12570.
- ATP + Deamino-NAD+ + Ammonium => AMP + H+ + NAD+ + Diphosphate in the cytosol. NAD synthase (nh3) (EC 6.3.1.5, 6.3.5.1), encoded by SAM01S_RS08185.
- ATP + Deamino-NAD+ + L-glutamine + H2O => AMP + L-glutamate + H+ + NAD+ + Diphosphate in the cytosol. NAD Synthase (Glutamine-Hydrolysing) (EC 6.3.5.1), encoded by SAM01S_RS08185.
- 5,6-Dimethylbenzimidazole + Nicotinate D-ribonucleotide => N1-(5-Phospho-alpha-D-ribosyl)-5,6-dimethylbenzimidazole + H+ + Nicotinate in the cytosol. Nicotinate-nucleotide dimethylbenzimidazole phosphoribosyltransferase (EC 2.4.2.21), encoded by SAM01S_RS16385.
- H+ + Nicotinate + 5-Phospho-alpha-D-ribose 1-diphosphate => Nicotinate D-ribonucleotide + Diphosphate in the cytosol. NAPRTase (EC 2.4.2.11), no gene assigned.
- L-aspartate + O2 => Hydrogen peroxide + H+ + Iminoaspartate in the cytosol. L-aspartate oxidase (EC 1.4.3.16), encoded by SAM01S_RS15025.
- ATP + NAD+ => ADP + H+ + NADP+ in the cytosol. NAD Kinase (EC 2.7.1.23), encoded by SAM01S_RS03410.
- dTTP + NAD+ => dTDP + H+ + NADP+ in the cytosol. NAD kinase (dTTP) (EC 2.7.1.23), encoded by SAM01S_RS03410.
- NAD+ + NADPH <=> NADH + NADP+ in the cytosol. NAD(P) transhydrogenase (B-specific) (EC 1.6.1.1), encoded by (SAM01S_RS07305 or SAM01S_RS07315) or SAM01S_RS07320.